Pentose phosphate pathway in Nitrosospira multiformis ATCC 25196
Subsystem of EMBL GEMs Nitrosospira multiformis ATCC 25196, a genome-scale metabolic model of Nitrosospira multiformis ATCC 25196. It holds 11 reactions and 10 genes.
The model file names no subsystems; reactions are grouped by the subsystem or pathway that their identifiers have in BiGG, VMH, KEGG or MetaCyc, so a group may be only a fragment of its pathway.

1. Beta-D-Glucose-6-phosphate NADP+ 1-oxoreductase, EC 1.1.1.49
   NADP+ + Beta D glucose 6 phosphate -> 6-phospho-D-glucono-1,5-lactone + H+ + NADPH  (cytosol)
   Genes: WP_011379828.1

2. Glucose 6-phosphate dehydrogenase, EC 1.1.1.49
   D-Glucose 6-phosphate + NADP+ <-> 6-phospho-D-glucono-1,5-lactone + H+ + NADPH  (cytosol)
   Genes: WP_011379828.1

3. 6-phosphogluconolactonase, EC 3.1.1.31
   6-phospho-D-glucono-1,5-lactone + H2O -> 6-Phospho-D-gluconate + H+  (cytosol)
   Genes: WP_011380955.1

4. Phosphogluconate dehydrogenase, EC 1.1.1.44
   6-Phospho-D-gluconate + NADP+ -> CO2 + NADPH + D-Ribulose 5-phosphate  (cytosol)
   Genes: WP_011380951.1

5. Ribulose 5-phosphate 3-epimerase, EC 5.1.3.1
   D-Ribulose 5-phosphate <-> D-Xylulose 5-phosphate  (cytosol)
   Genes: WP_011381661.1

6. Transketolase, EC 2.2.1.1
   Alpha-D-Ribose 5-phosphate + D-Xylulose 5-phosphate <-> Glyceraldehyde 3-phosphate + Sedoheptulose 7-phosphate  (cytosol)
   Genes: WP_011379750.1 or WP_011379830.1

7. Transaldolase, EC 2.2.1.2
   Glyceraldehyde 3-phosphate + Sedoheptulose 7-phosphate <-> D-Erythrose 4-phosphate + D-Fructose 6-phosphate  (cytosol)
   Genes: WP_011380950.1

8. Sedoheptulose 1,7-bisphosphate D-glyceraldehyde-3-phosphate-lyase, EC 4.1.2.13
   Sedoheptulose 1,7-bisphosphate <-> Dihydroxyacetone phosphate + D-Erythrose 4-phosphate  (cytosol)
   Genes: WP_011379746.1

9. Transketolase, EC 2.2.1.1
   D-Erythrose 4-phosphate + D-Xylulose 5-phosphate <-> D-Fructose 6-phosphate + Glyceraldehyde 3-phosphate  (cytosol)
   Genes: WP_011379750.1 or WP_011379830.1

10. Phosphofructokinase (s7p), EC 2.7.1.11
   ATP + Sedoheptulose 7-phosphate -> ADP + H+ + Sedoheptulose 1,7-bisphosphate  (cytosol)
   Genes: WP_011380097.1

11. Ribose-5-phosphate isomerase, EC 5.3.1.6
   Alpha-D-Ribose 5-phosphate <-> D-Ribulose 5-phosphate  (cytosol)
   Genes: WP_041352339.1